Serine biosynthesis in Fretibacterium fastidiosum SGP1

Genome GCF_000210715.1 (Synergistota); 2 of 4 orthologous groups present.

- SerA, Phosphoglycerate dehydrogenase (COG0111; EC 1.1.1.95): SY1_RS03070 (WP_208872665.1, 331 aa)
- GlyA, Glycine/serine hydroxymethyltransferase (COG0112; EC 2.1.2.1): SY1_RS00890 (WP_015555876.1, 419 aa), SY1_RS08195 (WP_015556749.1, 418 aa)
Not found in this genome: SerC (COG1932), SerB (COG0560)
